MapMan bin: Cell cycle organisation > cytokinesis > cell-plate formation > SNARE cell-plate vesicle fusion complex > Qb-SNARE component NPSN11
Species: Elaeis guineensis
Database: MapMan bin assignment (PLAZA 5.0)
Identifier: 13.4.2.3.2
Parent bin: Cell cycle organisation > cytokinesis > cell-plate formation > SNARE cell-plate vesicle fusion complex

Genes assigned to this bin (3):
- p5.00_sc00013_p0152
- p5.00_sc00014_p0031
- p5.00_sc00023_p0189
